Pathway: Vascular smooth muscle contraction - Aphelocoma coerulescens (scrub jay)
KEGG pathway acoe04270
Organism: Aphelocoma coerulescens (scrub jay) (Eukaryotes > Animals > Birds > Passeriformes)
Derived from the reference map by orthology, which does not show that the pathway is active here.
Only part of this genome's gene assignments is listed here.
Class: Organismal Systems > Circulatory system

Interactions and regulation (reference wiring, genes placed by orthology)
- Key: -> activation, -| inhibition, => induced expression, =| repressed expression, --- binding, -+- dissociation, ..> indirect effect, -/- lost interaction, ... state change.
- Calcium cation -> CALM2 group (CALM2, CALM1, CALML4, 138120959 [CALM])
- CALM2 group -> MYLK4 group (MYLK4, MYLK, MYLK3, MYLK2)
- MYLK4 group -> MYL9 (phosphorylation)
- AGT -> AGTR1
- AGTR1 -> GNA11/138102741 [GNAQ]; GNA12/GNA13
- GNA11/138102741 [GNAQ] -> PLA2G12A group (PLA2G12A, PLA2G12B, PLA2G10, PLA2G1B, PLA2G3, PROCA1, PLA2G4A, PLA2G6, 138112709 [PLA2G], 138121433 [PLA2G], 138121435 [PLA2G], 138111507 [PLA2G4]); PLCB3 group (PLCB3, PLCB1, PLCB4, PLCB2)
- PLA2G12A group -> Arachidonate
- PLCB3 group -> D-myo-Inositol 1,4,5-trisphosphate; Diacylglycerol
- D-myo-Inositol 1,4,5-trisphosphate -> ITPR1/ITPR2/ITPR3
- Diacylglycerol -> PRKCA group (PRKCA, PRKCB, PRKCG, PRKCD, PRKCE, PRKCH, PRKCQ)
- PRKCA group -> BRAF/RAF1
- BRAF/RAF1 -> MAP2K1/MAP2K2 (phosphorylation)
- MAP2K1/MAP2K2 -> MAPK1 (phosphorylation)
- MAPK1 -> CALD1 (phosphorylation)
- GNA12/GNA13 -> AVPR1A/AVPR1B; ARHGEF12/ARHGEF1/138098613 [ARHGEF11]
- AVPR1A/AVPR1B -> GNA11/138102741 [GNAQ]
- ARHGEF12/ARHGEF1/138098613 [ARHGEF11] -> RHOA
- RHOA -> ROCK1/ROCK2
- ROCK1/ROCK2 -| PPP1CB group (PPP1CB, PPP1CA, PPP1CC, PPP1R12A, PPP1R12B)
- PPP1CB group -| MYL9 (dephosphorylation)
- L-Noradrenaline -> ADRA1A/ADRA1B/ADRA1D
- ADRA1A/ADRA1B/ADRA1D -> GNA11/138102741 [GNAQ]; GNA12/GNA13
- 20-HETE -| KCNMA1 group (KCNMA1, KCNMB1, KCNMB4, 138114647 [KCNMB2])
- the complex of MYL9 + MYH9/MYH11/MYH10 --- ACTA2/ACTG2
- EDN1/EDN3 -> EDNRA
- EDNRA -> GNA11/138102741 [GNAQ]; GNA12/GNA13
- 138109196 [AVP] -> AVPR1A/AVPR1B
- Adenosine -> ADORA2A/ADORA2B
- ADORA2A/ADORA2B -> GNAS
- GNAS -> ADCY1 group (ADCY1, ADCY2, ADCY3, ADCY5, ADCY6, ADCY7, ADCY8, ADCY9)
- ADCY1 group -> 3',5'-Cyclic AMP
- 3',5'-Cyclic AMP -> PRKACB
- PRKACB -> KCNMA1 group
- PRKACB -| MYLK4 group; ITPR1/ITPR2/ITPR3
- CALCA -> CALCRL
- CALCRL -> GNAS
- 14,15-EET/11,12-EET/8,9-EET -> KCNMA1 group
- the complex of MYH9/MYH11/MYH10 + MYL9 -+- ACTA2/ACTG2
- NPPA -> NPR1
- NPR1 -> 3',5'-Cyclic GMP
- 3',5'-Cyclic GMP -> PRKG1
- PRKG1 -> KCNMA1 group; PPP1CB group
- PRKG1 -> IRAG1 (phosphorylation)
- IRAG1 -| ITPR1/ITPR2/ITPR3
- 138121273 [NPPC] -> NPR2/138103877 [NPR2]
- Nitric oxide -> GUCY1A1 group (GUCY1A1, GUCY1A2, GUCY1B1, 138114759 [GUCY1B])
- GUCY1A1 group -> 3',5'-Cyclic GMP

Genes
- MYLK4 (138106894): myosin-light-chain kinase [K00907; EC 2.7.11.18]
- MYLK (138113146): myosin-light-chain kinase [K00907; EC 2.7.11.18]
- MYLK3 (138116960): myosin-light-chain kinase [K00907; EC 2.7.11.18]
- MYLK2 (138120966): myosin-light-chain kinase [K00907; EC 2.7.11.18]
- PLA2G12A (138109623): secretory phospholipase A2 [K01047; EC 3.1.1.4]
- PLA2G12B (138112198): secretory phospholipase A2 [K01047; EC 3.1.1.4]
- 138112709: secretory phospholipase A2 [K01047; EC 3.1.1.4]
- PLA2G10 (138118957): secretory phospholipase A2 [K01047; EC 3.1.1.4]
- PLA2G1B (138119264): secretory phospholipase A2 [K01047; EC 3.1.1.4]
- PLA2G3 (138119405): secretory phospholipase A2 [K01047; EC 3.1.1.4]
- PROCA1 (138120775): secretory phospholipase A2 [K01047; EC 3.1.1.4]
- 138121433: secretory phospholipase A2 [K01047; EC 3.1.1.4]
- 138121435: secretory phospholipase A2 [K01047; EC 3.1.1.4]
- CALM2 (138107915): calmodulin [K02183]
- CALM1 (138111764): calmodulin [K02183]
- CALML4 (138116460): calmodulin [K02183]
- 138120959: calmodulin [K02183]
- PRKCA (138120350): classical protein kinase C alpha type [K02677; EC 2.7.11.13]
- ADRA1A (138121673): adrenergic receptor alpha-1A [K04135]
- ADRA1B (138117937): adrenergic receptor alpha-1B [K04136]
- ADRA1D (138110077): adrenergic receptor alpha-1D [K04137]
- AGTR1 (138114691): angiotensin II receptor type 1 [K04166]
- EDNRA (138109450): endothelin receptor type A [K04197]
- AVPR1A (138100450): arginine vasopressin receptor 1A [K04226]
- AVPR1B (138098944): arginine vasopressin receptor 1B [K04227]
- ADORA2A (138119225): adenosine receptor A2a [K04266]
- ADORA2B (138120528): adenosine receptor A2b [K04267]
- PRKACB (138114003): protein kinase A [K04345; EC 2.7.11.11]
- GNA12 (138118474): guanine nucleotide-binding protein subunit alpha-12 [K04346]
- BRAF (138104210): B-Raf proto-oncogene serine/threonine-protein kinase [K04365; EC 2.7.11.1]
- RAF1 (138117512): RAF proto-oncogene serine/threonine-protein kinase [K04366; EC 2.7.11.1]
- MAP2K1 (138116234): mitogen-activated protein kinase kinase 1 [K04368; EC 2.7.12.2]
- MAP2K2 (138099676): mitogen-activated protein kinase kinase 2 [K04369; EC 2.7.12.2]
- MAPK1 (138119433): mitogen-activated protein kinase 1/3 [K04371; EC 2.7.11.24]
- RHOA (138117356): Ras homolog gene family, member A [K04513]
- ROCK1 (138105028): Rho-associated protein kinase 1 [K04514; EC 2.7.11.39]
- CALCRL (138113528): calcitonin receptor-like [K04577]
- GNAS (138121210): guanine nucleotide-binding protein G(s) subunit alpha [K04632]
- 138102741: guanine nucleotide-binding protein G(q) subunit alpha [K04634]
- GNA11 (138099555): guanine nucleotide-binding protein subunit alpha-11 [K04635]
- GNA13 (138119962): guanine nucleotide-binding protein subunit alpha-13 [K04639]
- CACNA1C (138104406): voltage-dependent calcium channel L type alpha-1C [K04850]
- CACNA1D (138117631): voltage-dependent calcium channel L type alpha-1D [K04851]
- CACNA1F (138100346): voltage-dependent calcium channel L type alpha-1F [K04853]
- CACNA1S (138098895): voltage-dependent calcium channel L type alpha-1S [K04857]
- KCNMA1 (138112364): potassium large conductance calcium-activated channel subfamily M alpha member 1 [K04936]
- KCNMB1 (138118399): potassium large conductance calcium-activated channel subfamily M beta member 1 [K04937]
- 138114647: potassium large conductance calcium-activated channel subfamily M beta member 2 [K04938]
- KCNMB4 (138104645): potassium large conductance calcium-activated channel subfamily M beta member 4 [K04941]
- ITPR1 (138117861): inositol 1,4,5-triphosphate receptor type 1 [K04958]
- ITPR2 (138104249): inositol 1,4,5-triphosphate receptor type 2 [K04959]
- ITPR3 (138098860): inositol 1,4,5-triphosphate receptor type 3 [K04960]
- EDN3 (138120891): endothelin-3 [K05227]
- 138109196: arginine vasopressin [K05242]
- PLCB3 (138100332): phosphatidylinositol phospholipase C, beta [K05858; EC 3.1.4.11]
- PLCB1 (138107578): phosphatidylinositol phospholipase C, beta [K05858; EC 3.1.4.11]
- PLCB4 (138107581): phosphatidylinositol phospholipase C, beta [K05858; EC 3.1.4.11]
- PLCB2 (138111230): phosphatidylinositol phospholipase C, beta [K05858; EC 3.1.4.11]
- PRKCD (138117467): novel protein kinase C delta type [K06068; EC 2.7.11.13]
- PPP1CB (138107917): serine/threonine-protein phosphatase PP1 catalytic subunit [K06269; EC 3.1.3.16]
- PPP1CA (138111104): serine/threonine-protein phosphatase PP1 catalytic subunit [K06269; EC 3.1.3.16]
- PPP1CC (138119318): serine/threonine-protein phosphatase PP1 catalytic subunit [K06269; EC 3.1.3.16]
- PPP1R12A (138101809): protein phosphatase 1 regulatory subunit 12A [K06270]
- PRKG1 (138112162): cGMP-dependent protein kinase 1 [K07376; EC 2.7.11.12]
- ARHGEF12 (138098223): Rho guanine nucleotide exchange factor 12 [K07532]
- ADCY1 (138105765): adenylate cyclase 1 [K08041; EC 4.6.1.1]
- ADCY2 (138104843): adenylate cyclase 2 [K08042; EC 4.6.1.1]
- ADCY3 (138108780): adenylate cyclase 3 [K08043; EC 4.6.1.1]
- ADCY5 (138113143): adenylate cyclase 5 [K08045; EC 4.6.1.1]
- ADCY6 (138100075): adenylate cyclase 6 [K08046; EC 4.6.1.1]
- ADCY7 (138116968): adenylate cyclase 7 [K08047; EC 4.6.1.1]
- ADCY8 (138105472): adenylate cyclase 8 [K08048; EC 4.6.1.1]
- ADCY9 (138118890): adenylate cyclase 9 [K08049; EC 4.6.1.1]
- AGT (138108093): angiotensinogen [K09821]
- MYH9 (138104105): myosin heavy chain 9/10/11/14 [K10352]
- MYH11 (138118869): myosin heavy chain 9/10/11/14 [K10352]
- MYH10 (138120207): myosin heavy chain 9/10/11/14 [K10352]
- ACTA2 (138112461): actin, aortic smooth muscle [K12313]
- ACTG2 (138121643): actin, gamma-enteric smooth muscle [K12315]
- GUCY1A1 (138109698): guanylate cyclase soluble subunit alpha [K12318; EC 4.6.1.2]
- GUCY1A2 (138110015): guanylate cyclase soluble subunit alpha [K12318; EC 4.6.1.2]
- GUCY1B1 (138109699): guanylate cyclase soluble subunit beta [K12319; EC 4.6.1.2]
- 138114759: guanylate cyclase soluble subunit beta [K12319; EC 4.6.1.2]
- NPR1 (138098562): atrial natriuretic peptide receptor 1 [K12323; EC 4.6.1.2]
- NPR2 (138103328): atrial natriuretic peptide receptor 2 [K12324; EC 4.6.1.2]
- 138103877: atrial natriuretic peptide receptor 2 [K12324; EC 4.6.1.2]
- CALD1 (138104382): caldesmon [K12327]
- PPP1R12B (138098982): protein phosphatase 1 regulatory subunit 12B [K12329]
- ARHGEF1 (138101602): Rho guanine nucleotide exchange factor 1 [K12330]
- 138098613: Rho guanine nucleotide exchange factor 11 [K12331]
- CALCA (138110747): calcitonin [K12332]
- NPPA (138121272): natriuretic peptide A [K12334]
- 138121273: C-type natriuretic peptide 1-like [K12336]
- IRAG1 (138111268): inositol 1,4,5-triphosphate receptor-associated 1 [K12337]
- MYL9 (138121088): myosin regulatory light chain 9 [K12755]
- 138111507: cytosolic phospholipase A2 epsilon-like isoform X1 [K16342; EC 3.1.1.4]
- PLA2G4A (138113902): cytosolic phospholipase A2 [K16342; EC 3.1.1.4]
- PLA2G6 (138104058): calcium-independent phospholipase A2 [K16343; EC 3.1.1.4]
- EDN1 (138106827): endothelin-1 [K16366]
- ROCK2 (138108651): Rho-associated protein kinase 2 [K17388; EC 2.7.11.39]
- PRKCE (138107900): novel protein kinase C epsilon type [K18050; EC 2.7.11.13]
- PRKCH (138111944): novel protein kinase C eta type [K18051; EC 2.7.11.13]
- PRKCQ (138121211): novel protein kinase C theta type [K18052; EC 2.7.11.13]
- PRKCB (138118603): classical protein kinase C beta type [K19662; EC 2.7.11.13]
- PRKCG (138101282): classical protein kinase C gamma type [K19663; EC 2.7.11.13]
